One subsystem of AGORA2 Johnsonella ignava ATCC 51276, a genome-scale metabolic model of Johnsonella ignava ATCC 51276, version 2.01: 5 reactions and 5 genes.
Reactions are grouped by the subsystem they have in other AGORA2 strains.

1. Hexokinase (D-Fructose:ATP), EC 2.7.1.1, 2.7.1.4
   ATP + D-Fructose => ADP + D-Fructose 6-phosphate + H+  (cytoplasm)
   Genes: HMPREF9333_RS06200
   KEGG R00867; MetaNetX MNXR100614

2. Mannose-6-Phosphate Isomerase, EC 5.3.1.8
   D-Mannose 6-phosphate <=> D-Fructose 6-phosphate  (cytoplasm)
   Genes: HMPREF9333_RS01815
   KEGG R01819; MetaNetX MNXR101382

3. Mannose-1-Phosphate Guanylyltransferase (GDP), EC 2.7.7.22
   GDP + H+ + D-Mannose 1-phosphate => GDP-alpha-D-mannose(2-) + phosphate  (cytoplasm)
   Genes: HMPREF9333_RS01810
   Rhea 12908; KEGG R00883; MetaNetX MNXR101376

4. GDP-D-Mannose Dehydratase, EC 4.2.1.47
   GDP-alpha-D-mannose(2-) => GDP-4-dehydro-6-deoxy-alpha-D-mannose(2-) + H2O  (cytoplasm)
   Genes: HMPREF9333_RS01805
   Rhea 23823; KEGG R00888; MetaNetX MNXR100377

5. Phosphomannomutase, EC 5.4.2.8
   D-Mannose 1-phosphate <=> D-Mannose 6-phosphate  (cytoplasm)
   Genes: HMPREF9333_RS01800
   Rhea 11143; KEGG R01818; MetaNetX MNXR101729

Genes: HMPREF9333_RS01805, HMPREF9333_RS06200, HMPREF9333_RS01810, HMPREF9333_RS01815, HMPREF9333_RS01800

Subsystem: Fructose and mannose metabolism